# ABC transporters - Tsuneonella flava
KEGG pathway tfv02010
Organism: Tsuneonella flava (Prokaryotes > Bacteria > Alphaproteobacteria > Tsuneonella)
Genes are placed on KEGG's reference pathway by orthology. The organism may not use every step.
Class: Environmental Information Processing > Membrane transport

The ATP-binding cassette (ABC) transporters form one of the largest known protein families, and are widespread in bacteria, archaea, and eukaryotes. They couple ATP hydrolysis to active transport of a wide variety of substrates such as ions, sugars, lipids, sterols, peptides, proteins, and drugs. The structure of a prokaryotic ABC transporter usually consists of three components; typically two integral membrane proteins each having six transmembrane segments, two peripheral proteins that bind and hydrolyze ATP, and a periplasmic (or lipoprotein) substrate-binding protein. Many of the genes for the three components form operons as in fact observed in many bacterial and archaeal genomes. On the other hand, in a typical eukaryotic ABC transporter, the membrane spanning protein and the ATP-binding protein are fused, forming a multi-domain protein with the membrane-spanning domain (MSD) and the nucleotide-binding domain (NBD).

Interactions and regulation (reference wiring, genes placed by orthology)
- Orthophosphate is linked to the complex of IDJ81_11040 [pstB] + pstA + pstC + IDJ81_06430 [pstS] (relation type not given).
- Lipoprotein is linked to the complex of IDJ81_12235 [lolD] + IDJ81_12240 [lolC_E_F] (relation type not given).
- Lipopolysaccharide is linked to the complex of lptB + lptG + IDJ81_13795 [lptF] (relation type not given).
- Heme is linked to the complex of IDJ81_07655 [ccmB] + ccsA (relation type not given).
- Oligopeptide is linked to IDJ81_01620 [oppA] (relation type not given).
- Phospholipid is linked to the complex of IDJ81_14945 [mlaF] + IDJ81_14950 [mlaE] + IDJ81_05135 [mlaD]/IDJ81_14940 [mlaD] (relation type not given).

Genes
- IDJ81_05135: MCE family protein [K02067]
- IDJ81_14940: MCE family protein [K02067]
- IDJ81_14950: ABC transporter permease [K02066]
- IDJ81_14945: ABC transporter ATP-binding protein [K02065]
- IDJ81_06430: substrate-binding domain-containing protein [K02040]
- pstC (IDJ81_11030): phosphate ABC transporter permease subunit PstC [K02037]
- pstA (IDJ81_11035): phosphate ABC transporter permease PstA [K02038]
- IDJ81_11040: phosphate ABC transporter ATP-binding protein [K02036; EC 7.3.2.1]
- IDJ81_01620: ABC transporter substrate-binding protein [K15580]
- IDJ81_12240: lipoprotein-releasing ABC transporter permease subunit [K09808]
- IDJ81_12235: ABC transporter ATP-binding protein [K09810; EC 7.6.2.-]
- ccsA (IDJ81_08650): cytochrome c biogenesis protein CcsA [K02195]
- IDJ81_07655: heme exporter protein CcmB [K02194]
- IDJ81_13795: LptF/LptG family permease [K07091]
- lptG (IDJ81_13800): LPS export ABC transporter permease LptG [K11720]
- lptB (IDJ81_01515): LPS export ABC transporter ATP-binding protein [K06861; EC 7.5.2.5]
- IDJ81_06460: cell division protein [K09811]
- ftsE (IDJ81_06455): cell division ATP-binding protein FtsE [K09812]
- IDJ81_00775: ABC transporter ATP-binding protein/permease [K24821]
- IDJ81_07360: type I secretion system permease/ATPase [K12541]
- IDJ81_06955: ATP-binding cassette domain-containing protein [K16012]
- IDJ81_06950: ATP-binding cassette domain-containing protein [K16013]
